A KEGG organism pathway
Organism: Anaerocellum diazotrophicum (Prokaryotes > Bacteria > other Bacillota > Caldicellulosiruptor)
The steps and any description are KEGG's general ones. This genome's genes are matched to them by orthology.
Only part of this genome's gene assignments is listed here.

[Reaction sequence 1]
Step 1: L-Aspartate => 4-Phospho-L-aspartate. ATP + L-Aspartate <=> ADP + 4-Phospho-L-aspartate (R00480, EC 2.7.2.4). Catalysed by aspartate kinase: CaldiYA01_05970.
Step 2: 4-Phospho-L-aspartate => L-Aspartate 4-semialdehyde. L-Aspartate 4-semialdehyde + Orthophosphate + NADP+ <=> 4-Phospho-L-aspartate + NADPH + H+ (R02291, EC 1.2.1.11). Catalysed by aspartate-semialdehyde dehydrogenase: asd (CaldiYA01_13710).
Step 3: L-Aspartate 4-semialdehyde <=> L-Homoserine. L-Homoserine + NAD+ <=> L-Aspartate 4-semialdehyde + NADH + H+ (R01773, EC 1.1.1.3). Catalysed by homoserine dehydrogenase: hom (CaldiYA01_05990). Alternatively: L-Homoserine + NADP+ <=> L-Aspartate 4-semialdehyde + NADPH + H+ (R01775, EC 1.1.1.3). Catalysed by homoserine dehydrogenase: hom.
Step 4: L-Homoserine => O-Phospho-L-homoserine. ATP + L-Homoserine <=> ADP + O-Phospho-L-homoserine (R01771, EC 2.7.1.39). Catalysed by homoserine kinase: thrB (CaldiYA01_05980).
Step 5: O-Phospho-L-homoserine => L-Threonine. O-Phospho-L-homoserine + H2O <=> L-Threonine + Orthophosphate (R01466, EC 4.2.3.1). Catalysed by threonine synthase: thrC (CaldiYA01_17990).

[Reaction sequence 2 (genes listed for only part of it)]
Step 1: 3-Phospho-D-glycerate <=> 3-Phosphonooxypyruvate. 3-Phospho-D-glycerate + NAD+ <=> 3-Phosphonooxypyruvate + NADH + H+ (R01513, EC 1.1.1.95). Catalysed by D-3-phosphoglycerate dehydrogenase / 2-oxoglutarate reductase: CaldiYA01_04690.
Step 2: 3-Phosphonooxypyruvate <=> O-Phospho-L-serine. Reaction R04173.
Step 3: O-Phospho-L-serine => L-Serine. O-Phospho-L-serine + H2O <=> L-Serine + Orthophosphate (R00582, EC 3.1.3.3). Catalysed by phosphoserine phosphatase: CaldiYA01_11840.

[Further reactions]
- Glycine <=> L-Serine. 5,10-Methylenetetrahydrofolate + Glycine + H2O <=> Tetrahydrofolate + L-Serine (R00945, EC 2.1.2.1). Catalysed by glycine hydroxymethyltransferase: glyA (CaldiYA01_14500).
- Dihydrolipoylprotein => Lipoylprotein. Dihydrolipoylprotein + NAD+ <=> Lipoylprotein + NADH + H+ (R03815, EC 1.8.1.4). Catalysed by dihydrolipoyl dehydrogenase: CaldiYA01_17470.
- Glycine <=> L-2-Amino-3-oxobutanoic acid. Acetyl-CoA + Glycine <=> CoA + L-2-Amino-3-oxobutanoic acid (R00371, EC 2.3.1.29). Catalysed by glycine C-acetyltransferase: kbl (CaldiYA01_03870).
- L-Serine => L-Tryptophan. L-Serine + Indoleglycerol phosphate <=> L-Tryptophan + D-Glyceraldehyde 3-phosphate + H2O (R02722, EC 4.2.1.20). Catalysed by tryptophan synthase alpha chain: trpA (CaldiYA01_08480); tryptophan synthase beta chain: trpB (CaldiYA01_08470).
- D-Glycerate => 2-Phospho-D-glycerate. D-Glycerate + ATP <=> 2-Phospho-D-glycerate + ADP (R08572, EC 2.7.1.165). Catalysed by glycerate 2-kinase: garK (CaldiYA01_05250).
- 2-Phospho-D-glycerate <=> 3-Phospho-D-glycerate (R01518, EC 5.4.2.12). Catalysed by 2,3-bisphosphoglycerate-independent phosphoglycerate mutase: gpmI (CaldiYA01_11140).

Name of this pathway: Glycine, serine and threonine metabolism - Anaerocellum diazotrophicum
KEGG pathway cdia00260
Class: Metabolism > Amino acid metabolism

[Modules complete in this genome]
- Threonine biosynthesis, aspartate => homoserine => threonine (M00018)
